Toll and Imd signaling pathway - Atta cephalotes (leaf cutting ant)
KEGG pathway acep04624
Organism: Atta cephalotes (leaf cutting ant) (Eukaryotes > Animals > Insects > Hymenoptera)
Projected from a reference pathway through KEGG orthologs, so not all of it need apply to this organism.
Class: Organismal Systems > Immune system

Insects, such as Drosophila, have evolved complex mechanisms to combat microbial infection. TOLL and IMD pathways are responsible for the immune response that functions through the production of antimicrobial peptides (AMPs). The TOLL pathway mainly detects fungi, Gram-positive bacteria and virulence factors (proteases et al.). Activation of the TOLL pathway results in degradation of Cactus and localization of Dorsal and Dif to the nucleus. On the other hand, the IMD pathway responses to Gram-negative bacteria and leads to the activation of Relish. Dorsal, Dif and Relish induce the transcriptional up-regulation of AMPs in the nucleus.

## Interactions and regulation (reference wiring, genes placed by orthology)
- Key: -> activation, -| inhibition, => induced expression, =| repressed expression, --- binding, -+- dissociation, ..> indirect effect, -/- lost interaction, ... state change.
- 105620550 [GNBP3] -> 105618401 [MODSP]
- Pgrp-s2/105620905 [PGRP]/105622902 [PGRP] -> 105618401 [MODSP]
- Pgrp-s2/105620905 [PGRP]/105622902 [PGRP] --- 105627761 [GNBP1]
- 105627761 [GNBP1] -> 105618401 [MODSP]
- spz5/105621754 [SPZ]/105623766 [SPZ] -> Tl group (Tl, Toll-6, Tollo, Toll-7, 105620254 [TL])
- Tl group -> Myd88
- tub --- Myd88; pll
- pll -> cact/105620468 [NFKBIA] (phosphorylation)
- cact/105620468 [NFKBIA] --- 105625810 [REL]
- slmb -> cact/105620468 [NFKBIA] (ubiquitination)
- 105625810 [REL] -> Def2
- Duox -> Hydrogen peroxide
- Mekk1 -> lic (phosphorylation)
- lic -> 105622634 [P38] (phosphorylation)
- 105622634 [P38] -> Atf-2 (phosphorylation)
- eff --- Uev1A; Diap2
- Uev1A --- 105623684 [UBE2N]
- Diap2 --- 105623684 [UBE2N]
- Diap2 --- Imd; Dredd (ubiquitination)
- Dredd -> Imd
- Dredd --- Fadd
- Imd -> 105619960 [MAP3K7]
- 105619960 [MAP3K7] -> 105619941 [MAP2K7] (phosphorylation)
- 105619960 [MAP3K7] --- Tab2
- 105619941 [MAP2K7] -> bsk (phosphorylation)
- Fadd --- Imd
- 105618371 [PIRK] -| 105619353 [PGRP-LC]; Imd
- 105619353 [PGRP-LC] -> Imd
- IKKbeta -> Rel (phosphorylation)
- casp -| Rel
- Rel -> 105618371 [PIRK]

## Genes
- 105620550: beta-1,3-glucan-binding protein-like [K20692]
- 105627761: beta-1,3-glucan-binding protein-like [K20697]
- 105620905: peptidoglycan recognition protein-like [K01446]
- 105622902: peptidoglycan-recognition protein LB-like [K01446]
- Pgrp-s2 (105622866): peptidoglycan-recognition protein SC2-like [K01446]
- 105618401: limulus clotting factor C-like [K20674; EC 3.4.21.-]
- 105621754: LOW QUALITY PROTEIN: protein spaetzle-like [K20694]
- 105623766: protein spaetzle-like [K20694]
- spz5 (105618944): uncharacterized protein LOC105618944 [K20694]
- Tl (105627715): LOW QUALITY PROTEIN: protein toll [K18809]
- Toll-6 (105620125): protein toll [K18809]
- Tollo (105620114): slit homolog 3 protein [K18809]
- Toll-7 (105626605): slit homolog 3 protein-like [K18809]
- 105620254: protein toll-like [K18809]
- Myd88 (105627791): myeloid differentiation primary response protein MyD88 [K04729]
- tub (105625035): protein Tube [K04733; EC 2.7.11.1]
- pll (105622228): serine/threonine-protein kinase pelle [K04730; EC 2.7.11.1]
- 105620468: NF-kappa-B inhibitor alpha-like [K04734]
- cact (105620422): LOW QUALITY PROTEIN: NF-kappa-B inhibitor cactus-like [K04734]
- 105625810: LOW QUALITY PROTEIN: embryonic polarity protein dorsal-like [K09254]
- slmb (105617865): beta-TrCP [K03362]
- Def2 (105622172): defensin-2 [K20668]
- 105619353: peptidoglycan-recognition protein LC-like [K24075]
- 105618371: uncharacterized protein LOC105618371 [K20701]
- eff (105621530): ubiquitin-conjugating enzyme E2-17 kDa [K06689; EC 2.3.2.23]
- Diap2 (105623438): baculoviral IAP repeat-containing protein 7-B [K16060]
- Uev1A (105619307): ubiquitin-conjugating enzyme E2 variant 2 [K10704]
- 105623684: ubiquitin-conjugating enzyme E2 N [K10580; EC 2.3.2.23]
- Imd (105623948): uncharacterized protein LOC105623948 [K20699]
- Fadd (105620481): LOW QUALITY PROTEIN: uncharacterized protein LOC105620481 [K02373]
- Dredd (105625685): caspase-8 [K04398; EC 3.4.22.61]
- 105619960: mitogen-activated protein kinase kinase kinase 7-like [K04427; EC 2.7.11.25]
- Tab2 (105627500): TGF-beta-activated kinase 1 and MAP3K7-binding protein 2 [K04404]
- Mekk1 (105623324): mitogen-activated protein kinase kinase kinase 4 [K04428; EC 2.7.11.25]
- lic (105622342): dual specificity mitogen-activated protein kinase kinase 6 [K04432; EC 2.7.12.2]
- 105622634: LOW QUALITY PROTEIN: mitogen-activated protein kinase 14B-like [K04441; EC 2.7.11.24]
- Atf-2 (105627948): cyclic AMP-dependent transcription factor ATF-2 [K04450]
- Duox (105623067): dual oxidase [K13411; EC 1.6.3.1, 1.11.1.-]
- 105619941: dual specificity mitogen-activated protein kinase kinase 7-like [K04431; EC 2.7.12.2]
- bsk (105619924): stress-activated protein kinase JNK [K04440; EC 2.7.11.24]
- Jra (105621323): transcription factor AP-1 [K04448]
- kay (105620669): transcription factor kayak [K09031]
- IKKbeta (105623150): inhibitor of nuclear factor kappa-B kinase subunit beta [K07209; EC 2.7.11.10]
- 105622489: ankyrin-2-like [K09255]
- 105625877: LOW QUALITY PROTEIN: uncharacterized protein LOC105625877 [K09255]
- Rel (105622536): LOW QUALITY PROTEIN: nuclear factor NF-kappa-B p100 subunit [K02580]
- casp (105627324): FAS-associated factor 1 [K20703]

## Compounds on the reference map, across all species
Hydrogen peroxide

## Related pathways
- MAPK signaling pathway - fly; Ubiquitin mediated proteolysis; Apoptosis - fly
